A KEGG organism pathway
Organism: Streptomyces cyaneogriseus (Prokaryotes > Bacteria > Actinomycetota > Streptomyces)
Genes are placed on KEGG's reference pathway by orthology. The organism may not use every step.

## Reaction sequence 1 (genes listed for only part of it)
1. Acetyl-CoA + Oxaloacetate <=> Citrate. Citrate + CoA <=> Acetyl-CoA + H2O + Oxaloacetate (R00351, EC 2.3.3.1). Catalysed by citrate synthase: TU94_14530, TU94_11915.
2. Citrate <=> cis-Aconitate. Citrate <=> cis-Aconitate + H2O (R01325, EC 4.2.1.3). Catalysed by aconitate hydratase: acnA (TU94_25500).
3. cis-Aconitate <=> Isocitrate. Isocitrate <=> cis-Aconitate + H2O (R01900, EC 4.2.1.3). Catalysed by aconitate hydratase: acnA.
4. Isocitrate => Glyoxylate. Reaction R00479. No gene is listed for this step.
5. Acetyl-CoA + Glyoxylate <=> (S)-Malate. (S)-Malate + CoA <=> Acetyl-CoA + H2O + Glyoxylate (R00472, EC 2.3.3.9). Catalysed by malate synthase: TU94_26855.
6. (S)-Malate <=> Oxaloacetate. (S)-Malate + NAD+ <=> Oxaloacetate + NADH + H+ (R00342, EC 1.1.1.37). Catalysed by malate dehydrogenase: TU94_20055.

## Further reactions
  Acetyl-CoA => Acetoacetyl-CoA. 2 Acetyl-CoA <=> CoA + Acetoacetyl-CoA (R00238, EC 2.3.1.9). Catalysed by acetyl-CoA C-acetyltransferase: TU94_13490, TU94_18920, TU94_28885, TU94_22695.
  (2S)-Ethylmalonyl-CoA <=> (2R)-Ethylmalonyl-CoA (R09979, EC 5.1.99.1). Catalysed by methylmalonyl-CoA/ethylmalonyl-CoA epimerase: TU94_22690.
  (2R)-Ethylmalonyl-CoA <=> (2S)-Methylsuccinyl-CoA (R09292, EC 5.4.99.63). Catalysed by ethylmalonyl-CoA mutase: TU94_27470.
  Propanoyl-CoA => (S)-Methylmalonyl-CoA. ATP + Propanoyl-CoA + HCO3- <=> ADP + Orthophosphate + (S)-Methylmalonyl-CoA (R01859, EC 6.4.1.3). Catalysed by propionyl-CoA carboxylase beta subunit: TU94_20625; acetyl-CoA/propionyl-CoA/long-chain acyl-CoA carboxylase, biotin carboxylase, biotin carboxyl carrier protein: TU94_20595, TU94_12145.
  (S)-Methylmalonyl-CoA => (R)-Methylmalonyl-CoA. (R)-Methylmalonyl-CoA <=> (S)-Methylmalonyl-CoA (R02765, EC 5.1.99.1). Catalysed by methylmalonyl-CoA/ethylmalonyl-CoA epimerase: TU94_22690.
  (R)-Methylmalonyl-CoA <=> Succinyl-CoA (R00833, EC 5.4.99.2). Catalysed by methylmalonyl-CoA mutase, N-terminal domain: TU94_20355.
  2-Phosphoglycolate => Glycolate. 2-Phosphoglycolate + H2O <=> Glycolate + Orthophosphate (R01334, EC 3.1.3.18). Catalysed by phosphoglycolate phosphatase: TU94_18455.
  Glycolate + Oxygen <=> Glyoxylate + Hydrogen peroxide (R00475, EC 1.1.3.15). Catalysed by glycolate dehydrogenase FAD-linked subunit: TU94_12735.
  Hydrogen peroxide => Oxygen. 2 Hydrogen peroxide <=> Oxygen + 2 H2O (R00009, EC 1.11.1.6). Catalysed by catalase: TU94_01635, TU94_26695, TU94_21680.
  Glycine => L-Serine. 5,10-Methylenetetrahydrofolate + Glycine + H2O <=> Tetrahydrofolate + L-Serine (R00945, EC 2.1.2.1). Catalysed by glycine hydroxymethyltransferase: TU94_22400, TU94_23050, TU94_20200.
  Glycine => Ammonia. Glycine + Tetrahydrofolate + NAD+ <=> 5,10-Methylenetetrahydrofolate + Ammonia + CO2 + NADH + H+ (R01221, EC 1.4.1.27). Catalysed by glycine cleavage system P protein (glycine dehydrogenase): TU94_05625; dihydrolipoyl dehydrogenase: TU94_26040, TU94_09485; glycine cleavage system T protein (aminomethyltransferase): TU94_23060; glycine cleavage system H protein: TU94_23055.
  Glyoxylate => 2-Hydroxy-3-oxopropanoate. 2 Glyoxylate <=> 2-Hydroxy-3-oxopropanoate + CO2 (R00013, EC 4.1.1.47). Catalysed by tartronate-semialdehyde synthase: TU94_26620.
  2-Oxoglutarate + Glyoxylate => 2-Hydroxy-3-oxoadipate. 2-Hydroxy-3-oxoadipate + CO2 <=> 2-Oxoglutarate + Glyoxylate (R00474, EC 2.2.1.5). Catalysed by multifunctional 2-oxoglutarate metabolism enzyme: kgd (TU94_22050).
  Glycolate => Glyoxylate. Glycolate + Acceptor <=> Glyoxylate + Reduced acceptor (R00476, EC 1.1.99.14). Catalysed by glycolate dehydrogenase FAD-linked subunit: TU94_12735.
  L-Glutamate => L-Glutamine. ATP + L-Glutamate + Ammonia <=> ADP + Orthophosphate + L-Glutamine (R00253, EC 6.3.1.2). Catalysed by glutamine synthetase: TU94_09565, TU94_09585, TU94_09685, TU94_04320, TU94_06725.
  Hydroxypyruvate <=> 2-Hydroxy-3-oxopropanoate (R01394, EC 5.3.1.22). Catalysed by hydroxypyruvate isomerase: TU94_26705.
  D-Glycerate <=> 2-Hydroxy-3-oxopropanoate. D-Glycerate + NAD+ <=> 2-Hydroxy-3-oxopropanoate + NADH + H+ (R01745, EC 1.1.1.60). Catalysed by 2-hydroxy-3-oxopropionate reductase: TU94_26700.
  D-Glycerate <=> 2-Hydroxy-3-oxopropanoate. D-Glycerate + NADP+ <=> 2-Hydroxy-3-oxopropanoate + NADPH + H+ (R01747, EC 1.1.1.60). Catalysed by 2-hydroxy-3-oxopropionate reductase: TU94_26700.
  D-Glycerate => 2-Phospho-D-glycerate. D-Glycerate + ATP <=> 2-Phospho-D-glycerate + ADP (R08572, EC 2.7.1.165). Catalysed by glycerate 2-kinase: TU94_09315, TU94_27440.
  Acetate => Acetyl-CoA. ATP + Acetate + CoA <=> AMP + Diphosphate + Acetyl-CoA (R00235, EC 6.2.1.1). Catalysed by acetyl-CoA synthetase: TU94_15215.
  4-Hydroxy-2-oxoglutarate <=> Pyruvate + Glyoxylate (R00470, EC 4.1.3.42). Catalysed by 2-dehydro-3-deoxyphosphogluconate aldolase / (4S)-4-hydroxy-2-oxoglutarate aldolase: TU94_09940.
  N-Formylderivatives => Formate. 10-Formyltetrahydrofolate + H2O <=> Formate + Tetrahydrofolate (R00944, EC 3.5.1.10). Catalysed by formyltetrahydrofolate deformylase: purU (TU94_14470).

This pathway is Glyoxylate and dicarboxylate metabolism - Streptomyces cyaneogriseus.
KEGG pathway scw00630
Class: Metabolism > Carbohydrate metabolism

## Modules complete in this genome
  Glycine cleavage system (M00621)
